Glycerol degradation via glycerol kinase pathway in Ciona intestinalis

Class: Polyol metabolism. Proteins placed by automatic annotation (unreviewed entries).

Sub-pathway: sn-glycerol 3-phosphate from glycerol
Step 1 of 1: glycerol kinase (EC 2.7.1.30). Genes: ENSCING00000006006.3 (F6SG33)
  glycerol + ATP = sn-glycerol 3-phosphate + ADP + H(+) [RHEA:21644]

Not placed at a step:
Other members. Genes: ENSCING00000006320.3 (F6PYJ8)
